Pathway: Quorum sensing - Aquimarina besae
KEGG pathway abez02024
Organism: Aquimarina besae (Prokaryotes > Bacteria > Bacteroidota > Aquimarina)
Derived from the reference map by orthology, which does not show that the pathway is active here.
Only part of this genome's gene assignments is listed here.
Class: Cellular Processes > Cellular community - prokaryotes

Genes:
- secE (ACE94K_09765): preprotein translocase subunit SecE [K03073]
- secG (ACE94K_01175): preprotein translocase subunit SecG [K03075]
- secY (ACE94K_22040): preprotein translocase subunit SecY [K03076]
- ffh (ACE94K_21915): signal recognition particle subunit SRP54 [K03106; EC 3.6.5.4]
- ftsY (ACE94K_20615): fused signal recognition particle receptor [K03110]
- yajC (ACE94K_10175): preprotein translocase subunit YajC [K03210]
- yidC (ACE94K_10500): YidC/Oxa1 family membrane protein insertase [K03217]
- ribD (ACE94K_13070): diaminohydroxyphosphoribosylaminopyrimidine deaminase / 5-amino-6-(5-phosphoribosylamino)uracil reductase [K11752; EC 3.5.4.26, 1.1.1.193]
- secDF (ACE94K_09335): SecD/SecF fusion protein [K12257]
